AGORA2 Actinomyces israelii DSM 43320: Galactose metabolism
Organism: Actinomyces israelii DSM 43320
7 reactions and 8 genes.

1. Galactitol-1-phosphate dehydrogenase, EC 1.1.1.251
   Galactitol 1-phosphate + Nicotinamide adenine dinucleotide ⇌ proton + Nicotinamide adenine dinucleotide - reduced + D-Tagatose 6-phosphate  (cytosol)
   Genes: O145_RS02965
   MetaNetX MNXR2713

2. b-galactosidase, EC 3.2.1.23
   Water + Lactose → D-Galactose + D-glucose  (cytosol)
   Genes: O145_RS01795 or O145_RS12250 or O145_RS04405
   MetaNetX MNXR93705

3. Galactokinase, EC 2.7.1.6
   ATP + D-Galactose → ADP + D-galactopyranose 1-phosphate + proton  (cytosol)
   Genes: O145_RS06105
   MetaNetX MNXR32659

4. UDPglucose-Hexose-1-Phosphate Uridylyltransferase, EC 2.7.7.12
   D-galactopyranose 1-phosphate + UDPglucose ⇌ D-Glucose 1-phosphate + UDP-D-galactose(2-)  (cytosol)
   KEGG R00955; MetaNetX MNXR105090

5. UTP-Glucose-1-Phosphate Uridylyltransferase, EC 2.7.7.9
   D-Glucose 1-phosphate + proton + UTP ⇌ Diphosphate + UDPglucose  (cytosol)
   Genes: O145_RS07895
   MetaNetX MNXR69105

6. UDPglucose 4-Epimerase, EC 5.1.3.2
   UDPglucose ⇌ UDP-D-galactose(2-)  (cytosol)
   Genes: O145_RS09195
   KEGG R00291; MetaNetX MNXR105057

7. Tagatose-bisphosphate aldolase, EC 4.1.2.40
   D-Tagatose 1,6-biphosphate ⇌ Dihydroxyacetone phosphate + Glyceraldehyde 3-phosphate  (cytosol)
   Genes: O145_RS02955
   MetaNetX MNXR51075

Genes: O145_RS06105, O145_RS07895, O145_RS02965, O145_RS01795, O145_RS12250, O145_RS04405, O145_RS02955, O145_RS09195